Organism: Vaccinium macrocarpon
Source: MapMan bin assignment (PLAZA 5.0)

Subunit 3 (2):
vmacro02010, vmacro19519

Subunit 12 (1):
vmacro09451

Subunit 4 (2):
vmacro03592, vmacro15951

Subunit 5 (4):
vmacro16529, vmacro07932, vmacro07817, vmacro20776

Subunit 6 (1):
vmacro06714

Subunit 7 (4):
vmacro08613, vmacro14563, vmacro08407, vmacro08408

Subunit 8 (2):
vmacro21146, vmacro13583

Subunit 9 (1):
vmacro15189

Subunit 10 (1):
vmacro14731

Subunit 11 (2):
vmacro03011, vmacro13676

MapMan bin: RNA biosynthesis > DNA-dependent RNA polymerase (Pol) complexes > Pol I-V shared regulatory components
Identifier: 15.1.6
Parent bin: RNA biosynthesis > DNA-dependent RNA polymerase (Pol) complexes
Child terms with annotated genes: RNA biosynthesis > DNA-dependent RNA polymerase (Pol) complexes > Pol I-V shared regulatory components > subunit 3 (2); RNA biosynthesis > DNA-dependent RNA polymerase (Pol) complexes > Pol I-V shared regulatory components > subunit 12 (1); RNA biosynthesis > DNA-dependent RNA polymerase (Pol) complexes > Pol I-V shared regulatory components > subunit 4 (2); RNA biosynthesis > DNA-dependent RNA polymerase (Pol) complexes > Pol I-V shared regulatory components > subunit 5 (4); RNA biosynthesis > DNA-dependent RNA polymerase (Pol) complexes > Pol I-V shared regulatory components > subunit 6 (1); RNA biosynthesis > DNA-dependent RNA polymerase (Pol) complexes > Pol I-V shared regulatory components > subunit 7 (4); RNA biosynthesis > DNA-dependent RNA polymerase (Pol) complexes > Pol I-V shared regulatory components > subunit 8 (2); RNA biosynthesis > DNA-dependent RNA polymerase (Pol) complexes > Pol I-V shared regulatory components > subunit 9 (1); RNA biosynthesis > DNA-dependent RNA polymerase (Pol) complexes > Pol I-V shared regulatory components > subunit 10 (1); RNA biosynthesis > DNA-dependent RNA polymerase (Pol) complexes > Pol I-V shared regulatory components > subunit 11 (2)
